# Valine, leucine and isoleucine degradation - Lactobacillus kullabergensis
KEGG pathway lkl00280
Organism: Lactobacillus kullabergensis (Prokaryotes > Bacteria > Bacilli > Lactobacillus)
Derived from the reference map by orthology, which does not show that the pathway is active here.
Only part of this genome's gene assignments is listed here.
Class: Metabolism > Amino acid metabolism

## Reactions
- L-Leucine <=> 4-Methyl-2-oxopentanoate. L-Leucine + 2-Oxoglutarate <=> 4-Methyl-2-oxopentanoate + L-Glutamate (R01090, EC 2.6.1.42). Catalysed by branched-chain amino acid aminotransferase: DKL58_09190.
- Acetyl-CoA <=> Acetoacetyl-CoA. 2 Acetyl-CoA <=> CoA + Acetoacetyl-CoA (R00238, EC 2.3.1.9). Catalysed by acetyl-CoA C-acetyltransferase: DKL58_02980.
- Acetyl-CoA + Acetoacetyl-CoA => (S)-3-Hydroxy-3-methylglutaryl-CoA. (S)-3-Hydroxy-3-methylglutaryl-CoA + CoA <=> Acetyl-CoA + H2O + Acetoacetyl-CoA (R01978, EC 2.3.3.10). Catalysed by hydroxymethylglutaryl-CoA synthase: DKL58_02990.
- (S)-3-Hydroxyisobutyrate <=> (S)-Methylmalonate semialdehyde. (S)-3-Hydroxyisobutyrate + NAD+ <=> (S)-Methylmalonate semialdehyde + NADH + H+ (R05066, EC 1.1.1.31). Catalysed by 3-hydroxyisobutyrate dehydrogenase: DKL58_00335.
- L-Valine <=> 3-Methyl-2-oxobutanoic acid. L-Valine + 2-Oxoglutarate <=> 3-Methyl-2-oxobutanoic acid + L-Glutamate (R01214, EC 2.6.1.42). Catalysed by branched-chain amino acid aminotransferase: DKL58_09190.
- L-Isoleucine <=> (S)-3-Methyl-2-oxopentanoic acid. L-Isoleucine + 2-Oxoglutarate <=> (S)-3-Methyl-2-oxopentanoic acid + L-Glutamate (R02199, EC 2.6.1.42). Catalysed by branched-chain amino acid aminotransferase: DKL58_09190.
